Proline degradation in Microbulbifer agarilyticus GP101

Genome GCF_001999945.1 (Gammaproteobacteria); 2 of 2 orthologous groups present.

- AdhE, Succinate-semialdehyde dehydrogenase (COG1012; EC 1.2.1.16): Mag101_RS00170 (WP_077399119.1, 475 aa), Mag101_RS00640 (WP_077399354.1, 478 aa), Mag101_RS01795 (WP_077399972.1, 481 aa), Mag101_RS02135 (WP_077400138.1, 505 aa), Mag101_RS02160 (WP_077400152.1, 497 aa), Mag101_RS05685 (WP_077402014.1, 480 aa), Mag101_RS05840 (WP_232325156.1, 494 aa), Mag101_RS05925 (WP_077402138.1, 485 aa), Mag101_RS06000 (WP_077402176.1, 484 aa), Mag101_RS08105 (WP_198040136.1, 530 aa), Mag101_RS09765 (WP_077404123.1, 490 aa), Mag101_RS09815 (WP_232324978.1, 480 aa), Mag101_RS10995 (WP_077404738.1, 477 aa), Mag101_RS11020 (WP_077404753.1, 496 aa), Mag101_RS11215 (WP_077404858.1, 487 aa), Mag101_RS11230 (WP_077404867.1, 483 aa), Mag101_RS13010 (WP_077405785.1, 485 aa), Mag101_RS13505 (WP_077408332.1, 466 aa), Mag101_RS15465 (WP_077407058.1, 481 aa)
  (1) succinate semialdehyde + NADP(+) + H2O = succinate + NADPH + 2 H(+). (2) succinate semialdehyde + NAD(+) + H2O = succinate + NADH + 2 H(+)
- PutA, Proline dehydrogenase (COG0506; EC 1.5.5.2): Mag101_RS09310 (WP_077403887.1, 1048 aa)
  L-proline + a quinone = (S)-1-pyrroline-5-carboxylate + a quinol + H(+)
